C9orf50
Organism: Homo sapiens
Evidence: text mining, prediction, high-throughput screens or automatic expansion of pathway diagrams; not curated as such by hand
Identifier: Q5SZB4
Protein name: Uncharacterized protein C9orf50

Text-mined or predicted regulation:
1. Transcription factors without a cited paper, each regulates transcription of C9orf50: CTCF, GATA3, HNF4A [PAZAR, DoRothEA confidence D]

Intercellular roles and location: intracellular